One subsystem of AGORA2 Dorea longicatena ERR1203969, a genome-scale metabolic model of Dorea longicatena ERR1203969, version 2.01: 9 reactions and 10 genes.

reaction | equation | compartment | EC | gene rule | PMID
3,4-Dihydroxy-2-butanone-4-phosphate synthase | D-ribulose 5-phosphate(2-) → 3,4-dihydroxy-2-butanone 4-phosphate + Formate + H+ | cytosol | 4.1.99.12 | ERR1203969.contigs.RAST.CDS.182 and ERR1203969.contigs.RAST.CDS.182 | -
riboflavin synthase | 4-(1-D-Ribitylamino)-5-aminouracil + 3,4-dihydroxy-2-butanone 4-phosphate → 6,7-Dimethyl-8-(1-D-ribityl)lumazine + 2 H2O + phosphate | cytosol | 2.5.1.9 | ERR1203969.contigs.RAST.CDS.183 | -
riboflavin synthase | 2 6,7-Dimethyl-8-(1-D-ribityl)lumazine → 4-(1-D-Ribitylamino)-5-aminouracil + Riboflavin | cytosol | 2.5.1.9 | ERR1203969.contigs.RAST.CDS.181 | -
Riboflavin Kinase | ATP + Riboflavin → ADP + FMN + H+ | cytosol | 2.7.1.26 | ERR1203969.contigs.RAST.CDS.2031 and ERR1203969.contigs.RAST.CDS.2031 | -
FMN Adenylyltransferase | ATP + FMN + H+ → FAD + Diphosphate | cytosol | 2.7.7.2 | ERR1203969.contigs.RAST.CDS.2031 and ERR1203969.contigs.RAST.CDS.2031 | -
GTP cyclohydrolase II | GTP + 3 H2O → 2,5-Diamino-6-hydroxy-4-(5-phosphoribosylamino)-pyrimidine + Formate + 2 H+ + Diphosphate | cytosol | 3.5.4.25 | ERR1203969.contigs.RAST.CDS.182 | -
diaminohydroxyphosphoribosylaminopyrimidine deaminase | 2,5-Diamino-6-hydroxy-4-(5-phosphoribosylamino)-pyrimidine + H2O + H+ → 5-Amino-6-(5-phosphoribosylamino)uracil + Ammonium | cytosol | 3.5.4.26 | ERR1203969.contigs.RAST.CDS.180 and ERR1203969.contigs.RAST.CDS.180 | -
5-amino-6-(5-phosphoribosylamino)uracil reductase | 5-Amino-6-(5-phosphoribosylamino)uracil + H+ + NADPH → 5-Amino-6-(5-phosphoribitylamino)uracil + NADP+ | cytosol | 1.1.1.193 | ERR1203969.contigs.RAST.CDS.180 | -
GTP diphosphokinase | ATP + GTP → AMP + Guanosine 3-diphosphate 5-triphosphate + H+ | cytosol | 2.7.6.5 | ERR1203969.contigs.RAST.CDS.892 or (ERR1203969.contigs.RAST.CDS.625 or ERR1203969.contigs.RAST.CDS.1038 or ERR1203969.contigs.RAST.CDS.2874 or ERR1203969.contigs.RAST.CDS.2247) | -

Genes: ERR1203969.contigs.RAST.CDS.180, ERR1203969.contigs.RAST.CDS.182, ERR1203969.contigs.RAST.CDS.2031, ERR1203969.contigs.RAST.CDS.892, ERR1203969.contigs.RAST.CDS.625, ERR1203969.contigs.RAST.CDS.1038, ERR1203969.contigs.RAST.CDS.2874, ERR1203969.contigs.RAST.CDS.2247, ERR1203969.contigs.RAST.CDS.183, ERR1203969.contigs.RAST.CDS.181

Subsystem: Vitamin B2 metabolism